Organism: Mimulus guttatus
Source: PlantRegMap
Method: promoter motif matches that lie in conserved elements or pass the FunTFBS conservation filter

Targets with a functional binding site (FunTFBS) (668):
Migut.B00751, Migut.O00351, Migut.J01704, Migut.G00316, Migut.F01736, Migut.F01000, Migut.J00879, Migut.H00491, Migut.D00682, Migut.D01522, Migut.B00419, Migut.H01333, Migut.M01680, Migut.C00303, Migut.L01511, Migut.N00911, Migut.E00503, Migut.K00458, Migut.G00376, Migut.K00070, Migut.K00376, Migut.J01374, Migut.A00283, Migut.N02675, Migut.M00776,
Migut.E00591, Migut.N02833, Migut.A00854, Migut.D01225, Migut.K00205, Migut.M01518, Migut.E00693, Migut.H00604, Migut.O00440, Migut.A00051, Migut.C00980, Migut.D00266, Migut.M01687, Migut.C01228, Migut.M01925, Migut.O00339, Migut.H01517, Migut.I00619, Migut.G00234, Migut.A00969, Migut.B00991, Migut.H02151, Migut.F01800, Migut.B01423, Migut.L00552,
Migut.A01220, Migut.F00121, Migut.C01182, Migut.H02388, Migut.D01907, Migut.L01526, Migut.I00910, Migut.O00235, Migut.N01387, Migut.M00973, Migut.B00434, Migut.G00180, Migut.M00744, Migut.E01796, Migut.K01443, Migut.E01441, Migut.D02521, Migut.H00252, Migut.L00318, Migut.F00935, Migut.D01469, Migut.F00071, Migut.N02194, Migut.L00007, Migut.N01466,
Migut.N00016, Migut.H01152, Migut.F00374, Migut.N00450, Migut.M00429, Migut.M00982, Migut.C01106, Migut.G00953, Migut.C00029, Migut.F00794, Migut.D00938, Migut.J00902, Migut.F01969, Migut.K00035, Migut.N02797, Migut.L01282, Migut.K00229, Migut.I00434, Migut.H02234, Migut.N03162, Migut.C00612, Migut.K01374, Migut.D00511, Migut.N00939, Migut.E01022,
Migut.B00777, Migut.M00138, Migut.J00884, Migut.M00319, Migut.C00195, Migut.I00708, Migut.I00423, Migut.H01482, Migut.E00622, Migut.D02083, Migut.B01490, Migut.B00710, Migut.J01532, Migut.K00230, Migut.D00625, Migut.N01465, Migut.M00629, Migut.B01641, Migut.I00749, Migut.H01334, Migut.F01759, Migut.L00048, Migut.M00648, Migut.B00030, Migut.L00521,
Migut.L00319, Migut.D00992, Migut.M00652, Migut.H01652, Migut.D01277, Migut.C00028, Migut.M00795, Migut.C01066, Migut.L00498, Migut.H02482, Migut.A00830, Migut.N00337, Migut.B00097, Migut.E00974, Migut.N01945, Migut.N00089, Migut.N03056, Migut.H01929, Migut.N00317, Migut.H00647, Migut.D01023, Migut.N03003, Migut.N03193, Migut.N01617, Migut.E01618,
Migut.G00360, Migut.H02502, Migut.K00755, Migut.N02620, Migut.C00743, Migut.O00609, Migut.N01086, Migut.D02486, Migut.L01101, Migut.F01698, Migut.I00682, Migut.I01002, Migut.D02394, Migut.A00828, Migut.F01626, Migut.N00717, Migut.H01695, Migut.F01032, Migut.B01608, Migut.N00669, Migut.A01156, Migut.A00960, Migut.M00107, Migut.J01099, Migut.L01737,
Migut.K00837, Migut.I01037, Migut.K00264, Migut.H01221, Migut.H00409, Migut.D01988, Migut.H00863, Migut.D00589, Migut.I00939, Migut.H00588, Migut.K00219, Migut.A00200, Migut.L01320, Migut.C00764, Migut.D02368, Migut.D00950, Migut.N00586, Migut.H01876, Migut.G01263, Migut.L00545, Migut.B01019, Migut.E01543, Migut.H00078, Migut.D01617, Migut.E01584,
Migut.I00256, Migut.E01788, Migut.F01876, Migut.D00605, Migut.E01685, Migut.H01205, Migut.K00921, Migut.N01247, Migut.D00680, Migut.A00189, Migut.D00816, Migut.N01846, Migut.E00402, Migut.C00045, Migut.N01667, Migut.B00449, Migut.I00849, Migut.L00600, Migut.B01720, Migut.F01977, Migut.D01060, Migut.N01822, Migut.M00601, Migut.J00592, Migut.F00706,
Migut.N02310, Migut.C00622, Migut.M00424, Migut.C00199, Migut.F00019, Migut.F00010, Migut.K00528, Migut.H00688, Migut.B00407, Migut.J01692, Migut.B01783, Migut.O00179, Migut.K00758, Migut.K01280, Migut.E00594, Migut.N02407, Migut.N00187, Migut.M01121, Migut.E01395, Migut.O00279, Migut.N03272, Migut.D00767, Migut.A01081, Migut.K01377, Migut.B01402,
Migut.D01507, Migut.H01387, Migut.F01002, Migut.N01196, Migut.J00977, Migut.I00310, Migut.L01625, Migut.C00552, Migut.H00785, Migut.D01859, Migut.M01175, Migut.L01341, Migut.B01370, Migut.L00109, Migut.C00268, Migut.N01535, Migut.N03038, Migut.C01102, Migut.F00779, Migut.K01421, Migut.J00949, Migut.N03055, Migut.G00032, Migut.B01642, Migut.E00501,
Migut.F00688, Migut.H02302, Migut.I00583, Migut.E01671, Migut.L01805, Migut.C01333, Migut.G00453, Migut.K00212, Migut.M00060, Migut.H00100, Migut.G00022, Migut.N02431, Migut.F00775, Migut.G00791, Migut.B00655, Migut.F02043, Migut.D00787, Migut.M00485, Migut.M00888, Migut.D00758, Migut.I00783, Migut.L00782, Migut.L01535, Migut.J01199, Migut.J01252,
Migut.H02307, Migut.H00984, Migut.N00135, Migut.O00200, Migut.N00644, Migut.B01565, Migut.N00030, Migut.H01421, Migut.H01709, Migut.L01382, Migut.D00003, Migut.N02461, Migut.E00079, Migut.C00353, Migut.K01288, Migut.D02032, Migut.G00490, Migut.C00204, Migut.J00476, Migut.N02246, Migut.M00643, Migut.N02837, Migut.F00236, Migut.B01000, Migut.H02203,
Migut.N01051, Migut.G01234, Migut.F01093, Migut.D01082, Migut.M00678, Migut.C01309, Migut.K00083, Migut.N02311, Migut.N01509, Migut.O00008, Migut.E01260, Migut.A00799, Migut.C00205, Migut.N01039, Migut.B01292, Migut.J01156, Migut.G00806, Migut.L01160, Migut.N00632, Migut.G00442, Migut.N02430, Migut.J00272, Migut.D01028, Migut.H02342, Migut.D02303,
Migut.N02860, Migut.N01943, Migut.C00783, Migut.O00326, Migut.B01166, Migut.G00268, Migut.K01218, Migut.F00174, Migut.M00391, Migut.D01269, Migut.C00910, Migut.J00604, Migut.B01175, Migut.M01688, Migut.D02052, Migut.N00768, Migut.C01009, Migut.K00662, Migut.A00756, Migut.C00978, Migut.I00124, Migut.K01228, Migut.B01493, Migut.J00374, Migut.L00608,
Migut.L00975, Migut.L00807, Migut.J00591, Migut.A01085, Migut.F00276, Migut.K00667, Migut.I00105, Migut.B00431, Migut.I00241, Migut.N00598, Migut.E00836, Migut.F02118, Migut.D01529, Migut.A00757, Migut.C00787, Migut.O00076, Migut.D01450, Migut.N00952, Migut.L01849, Migut.H00756, Migut.M00607, Migut.H00308, Migut.K01281, Migut.B01165, Migut.N02754,
Migut.N01687, Migut.M00241, Migut.N02233, Migut.D01196, Migut.C00262, Migut.L01987, Migut.J01232, Migut.E00878, Migut.L00112, Migut.K00238, Migut.N01279, Migut.A00131, Migut.E01679, Migut.E01715, Migut.B00782, Migut.E00847, Migut.D00592, Migut.N02090, Migut.F01136, Migut.B00826, Migut.K00923, Migut.D01758, Migut.N02173, Migut.F01082, Migut.G01305,
Migut.G00367, Migut.F01368, Migut.A00294, Migut.F01086, Migut.J00830, Migut.G00758, Migut.E00120, Migut.D00118, Migut.E00205, Migut.J00317, Migut.H00795, Migut.C00786, Migut.J00789, Migut.C01167, Migut.L01334, Migut.B00160, Migut.L02055, Migut.H00789, Migut.L01394, Migut.D00411, Migut.M00679, Migut.C00206, Migut.N01423, Migut.I00448, Migut.K00787,
Migut.G00138, Migut.E01496, Migut.L01388, Migut.J01580, Migut.L00516, Migut.H02030, Migut.L00324, Migut.D02358, Migut.C00790, Migut.M00043, Migut.B01587, Migut.I00779, Migut.H01601, Migut.H01938, Migut.G00344, Migut.M00472, Migut.K01458, Migut.F00524, Migut.B01537, Migut.D02459, Migut.J01241, Migut.J00545, Migut.H00724, Migut.M01906, Migut.N02990,
Migut.N00170, Migut.L01985, Migut.H00234, Migut.H00402, Migut.D02227, Migut.E00092, Migut.D01587, Migut.N00762, Migut.N01835, Migut.J01327, Migut.E00176, Migut.I00051, Migut.E00246, Migut.L01393, Migut.D02454, Migut.C00926, Migut.B00245, Migut.G00044, Migut.N02414, Migut.B00716, Migut.G00119, Migut.E01777, Migut.F00792, Migut.J01096, Migut.B00808,
Migut.N00026, Migut.M00309, Migut.J00266, Migut.N02395, Migut.H02358, Migut.F00683, Migut.F01530, Migut.J01275, Migut.J00793, Migut.M00477, Migut.J00719, Migut.I00108, Migut.A01217, Migut.E00498, Migut.F01983, Migut.L01148, Migut.D00195, Migut.L00302, Migut.J00132, Migut.G00242, Migut.E00967, Migut.G00276, Migut.B01558, Migut.L00180, Migut.D02339,
Migut.F01846, Migut.K01137, Migut.J00473, Migut.C00904, Migut.M01220, Migut.D01137, Migut.M01703, Migut.K01380, Migut.C01227, Migut.N00566, Migut.L01079, Migut.E00765, Migut.N01512, Migut.H02320, Migut.H00985, Migut.L00673, Migut.K00104, Migut.N00045, Migut.E01077, Migut.N01183, Migut.M01742, Migut.L00049, Migut.A00921, Migut.D02319, Migut.D00136,
Migut.E01422, Migut.B00129, Migut.O00333, Migut.N00300, Migut.C00325, Migut.A01241, Migut.I00217, Migut.D00884, Migut.L00414, Migut.N02760, Migut.N01896, Migut.N02321, Migut.H01964, Migut.B00351, Migut.K00949, Migut.J01033, Migut.D01132, Migut.I00748, Migut.M01989, Migut.I01216, Migut.N00144, Migut.H02272, Migut.M01467, Migut.D00725, Migut.N01574,
Migut.D00715, Migut.G01116, Migut.D00596, Migut.K00844, Migut.E00492, Migut.D01183, Migut.L00770, Migut.D02462, Migut.A00894, Migut.H01010, Migut.L01865, Migut.O00215, Migut.E00780, Migut.M01769, Migut.H02318, Migut.N00593, Migut.N00439, Migut.M00782, Migut.L00599, Migut.E00853, Migut.N02462, Migut.N03172, Migut.L00373, Migut.K00889, Migut.N02443,
Migut.E01007, Migut.D00683, Migut.E01504, Migut.N03273, Migut.F02120, Migut.L01425, Migut.J01859, Migut.H00076, Migut.F00640, Migut.N02177, Migut.H01219, Migut.F01788, Migut.E00513, Migut.H01254, Migut.N01649, Migut.E01731, Migut.N00733, Migut.M00886, Migut.D02064, Migut.F00550, Migut.L00580, Migut.D01674, Migut.L00166, Migut.F00164, Migut.C00041,
Migut.L01512, Migut.N00247, Migut.F01961, Migut.E00302, Migut.N02631, Migut.B00925, Migut.F02059, Migut.K00156, Migut.B01238, Migut.H02043, Migut.D00591, Migut.L00497, Migut.I00901, Migut.L01252, Migut.G00750, Migut.K00308, Migut.H00587, Migut.M00454, Migut.G00622, Migut.H01916, Migut.M00637, Migut.E01779, Migut.D00019, Migut.O00588, Migut.D01601,
Migut.B00586, Migut.M00756, Migut.K01422, Migut.N02252, Migut.O00610, Migut.M00059, Migut.O00198, Migut.J01290, Migut.L01524, Migut.I00231, Migut.N01737, Migut.G00909, Migut.F01383, Migut.N02830, Migut.M01740, Migut.H02428, Migut.G00264, Migut.A00053

Targets with a motif in a conserved element (1149):
Migut.N03150 Migut.H00483 Migut.G00087 Migut.J01839 Migut.M01234 Migut.J00305 Migut.J00352 Migut.I00272 Migut.K00183 Migut.I00237 Migut.J01373 Migut.H01827 Migut.N03258 Migut.J01752 Migut.N00471 Migut.G00759 Migut.K00519 Migut.J01345 Migut.H00851 Migut.C00855 Migut.I00580 Migut.D00696 Migut.M01528 Migut.K00014 Migut.L01016
Migut.E00482 Migut.M00991 Migut.C01011 Migut.M01653 Migut.O00244 Migut.G01151 Migut.G01145 Migut.G00861 Migut.K00762 Migut.D02300 Migut.F00373 Migut.E00901 Migut.H00482 Migut.I00569 Migut.L00258 Migut.L01656 Migut.D00660 Migut.N01152 Migut.D00775 Migut.C00905 Migut.E00073 Migut.E00592 Migut.N01263 Migut.N00530 Migut.D00459
Migut.N00368 Migut.H02463 Migut.B00800 Migut.K00615 Migut.D01578 Migut.M00315 Migut.A01100 Migut.J01309 Migut.B00234 Migut.J00984 Migut.K00272 Migut.D02425 Migut.M00511 Migut.N01865 Migut.E00161 Migut.D01829 Migut.E00902 Migut.C01089 Migut.D00724 Migut.L00520 Migut.B01418 Migut.D00107 Migut.F00693 Migut.K00687 Migut.F00432
Migut.D01986 Migut.H00187 Migut.K00938 Migut.F00567 Migut.M01326 Migut.N02725 Migut.F01614 Migut.M00320 Migut.I00235 Migut.L01248 Migut.C00699 Migut.B01400 Migut.C00327 Migut.M01348 Migut.J00436 Migut.M00022 Migut.F00636 Migut.D00460 Migut.H00209 Migut.N00525 Migut.D00966 Migut.G00303 Migut.N03148 Migut.F01092 Migut.B00210
Migut.H01018 Migut.K01277 Migut.E01124 Migut.K01048 Migut.N01555 Migut.K01379 Migut.E01529 Migut.F01118 Migut.L01385 Migut.C01378 Migut.O00304 Migut.B01111 Migut.K00627 Migut.F00838 Migut.H01158 Migut.H00765 Migut.N00184 Migut.N01169 Migut.J01670 Migut.F00100 Migut.H00538 Migut.O00603 Migut.E01772 Migut.G00187 Migut.G00555
Migut.H01118 Migut.F02108 Migut.H00594 Migut.B01137 Migut.D00062 Migut.K00470 Migut.L00579 Migut.D02315 Migut.C01379 Migut.H01558 Migut.K00015 Migut.M00088 Migut.E01207 Migut.B00461 Migut.G00158 Migut.H00660 Migut.B01319 Migut.A00356 Migut.B00345 Migut.H01854 Migut.B00598 Migut.M00926 Migut.E01015 Migut.H01578 Migut.M00053
Migut.J00915 Migut.L01065 Migut.C00629 Migut.O00224 Migut.B00418 Migut.M00421 Migut.C00687 Migut.N00203 Migut.J01609 Migut.E00943 Migut.L01588 Migut.N00882 Migut.D01037 Migut.L01392 Migut.D01264 Migut.F00516 Migut.H01819 Migut.I00533 Migut.D00196 Migut.E00525 Migut.E01408 Migut.L01738 Migut.E00203 Migut.H01703 Migut.F00626
Migut.M00765 Migut.H01132 Migut.J01602 Migut.C01010 Migut.B01845 Migut.D00731 Migut.J01421 Migut.N01224 Migut.M00009 Migut.A00585 Migut.D02481 Migut.J00430 Migut.G00629 Migut.D01024 Migut.C00918 Migut.D02389 Migut.N00635 Migut.G00584 Migut.N00455 Migut.B00342 Migut.F01473 Migut.N01311 Migut.B00453 Migut.N01479 Migut.D00480
Migut.N00944 Migut.D01661 Migut.H00608 Migut.M00062 Migut.B00118 Migut.J00409 Migut.A00122 Migut.K01392 Migut.L01916 Migut.N02044 Migut.N02020 Migut.C01129 Migut.N02875 Migut.G00820 Migut.O00616 Migut.H01276 Migut.M01015 Migut.F01772 Migut.F01857 Migut.G00019 Migut.G00656 Migut.D02478 Migut.E00696 Migut.N00654 Migut.E01420
Migut.M01562 Migut.K00856 Migut.I00692 Migut.C00841 Migut.N00397 Migut.I00243 Migut.H01847 Migut.N00613 Migut.M00311 Migut.J00334 Migut.M00914 Migut.D01379 Migut.N02123 Migut.N00637 Migut.L00532 Migut.H00379 Migut.L01653 Migut.D00222 Migut.A00173 Migut.A00199 Migut.L02043 Migut.N00196 Migut.C00632 Migut.D01396 Migut.J01422
Migut.F01023 Migut.D01512 Migut.N00150 Migut.D02008 Migut.I01061 Migut.C00678 Migut.F01006 Migut.H02212 Migut.C00796 Migut.L00561 Migut.I00342 Migut.D00229 Migut.E01595 Migut.N00200 Migut.B00100 Migut.B01822 Migut.N01180 Migut.E00657 Migut.D01331 Migut.B00390 Migut.D00352 Migut.H00179 Migut.E00802 Migut.G00252 Migut.K01283
Migut.F00295 Migut.G00445 Migut.E00136 Migut.B00790 Migut.L01390 Migut.C00236 Migut.N01717 Migut.D02340 Migut.H00653 Migut.M01244 Migut.O00335 Migut.C00897 Migut.F00701 Migut.E00686 Migut.A00788 Migut.E00990 Migut.M00919 Migut.L00706 Migut.F00255 Migut.F01771 Migut.N00472 Migut.F00421 Migut.B01424 Migut.A00536 Migut.I00832
Migut.L00582 Migut.J01782 Migut.D01397 Migut.H02369 Migut.I01087 Migut.H01319 Migut.I01056 Migut.L01044 Migut.C01099 Migut.F00661 Migut.F00137 Migut.G00354 Migut.L00031 Migut.J00846 Migut.J01219 Migut.B00291 Migut.G00109 Migut.H00233 Migut.F00826 Migut.J01655 Migut.J01127 Migut.F00274 Migut.N01744 Migut.K00096 Migut.F00425
Migut.O00210 Migut.A00146 Migut.A00147 Migut.D00773 Migut.M00240 Migut.C00949 Migut.F00870 Migut.F01686 Migut.O00574 Migut.N00922 Migut.B00230 Migut.E00107 Migut.M00436 Migut.G00660 Migut.M01709 Migut.E01279 Migut.N00776 Migut.H00990 Migut.H01941 Migut.M00533 Migut.H02266 Migut.D01109 Migut.F01536 Migut.M00115 Migut.J00059
Migut.K00074 Migut.K01044 Migut.I00406 Migut.O00564 Migut.D00381 Migut.E00367 Migut.H02376 Migut.B01241 Migut.A00842 Migut.D00420 Migut.L01621 Migut.I00581 Migut.C01265 Migut.F00198 Migut.I00725 Migut.J00715 Migut.F01715 Migut.K00405 Migut.J00599 Migut.I00553 Migut.A00973 Migut.B01032 Migut.D01595 Migut.E00390 Migut.L01108
Migut.M00317 Migut.F01381 Migut.M00903 Migut.H00848 Migut.K01515 Migut.E00441 Migut.K00754 Migut.C01307 Migut.M00341 Migut.H00631 Migut.N02828 Migut.K00024 Migut.G00913 Migut.F00591 Migut.K00468 Migut.D00577 Migut.N03137 Migut.N00240 Migut.A00330 Migut.F00163 Migut.F00277 Migut.L01683 Migut.D00376 Migut.I01181 Migut.H01503
Migut.H02364 Migut.D00730 Migut.J01030 Migut.C00169 Migut.G00601 Migut.J01204 Migut.D00878 Migut.A00610 Migut.D00109 Migut.H00677 Migut.L01836 Migut.M00262 Migut.B00832 Migut.G00500 Migut.G00350 Migut.D00223 Migut.D01806 Migut.N01483 Migut.G01319 Migut.N01664 Migut.J00388 Migut.C00090 Migut.N03321 Migut.F00877 Migut.D01999
Migut.F01076 Migut.H00135 Migut.D00408 Migut.J01443 Migut.N00774 Migut.N00923 Migut.D01071 Migut.C00937 Migut.E00408 Migut.I01051 Migut.D00457 Migut.D00493 Migut.H00484 Migut.K00310 Migut.A00095 Migut.D02293 Migut.F00230 Migut.E00403 Migut.N02640 Migut.F01070 Migut.E01386 Migut.D01324 Migut.K00585 Migut.L00136 Migut.K00426
Migut.J01660 Migut.H01754 Migut.N00879 Migut.D02512 Migut.I00724 Migut.D00562 Migut.A00936 Migut.D00843 Migut.N02240 Migut.L01923 Migut.O00450 Migut.B01650 Migut.J01477 Migut.C01293 Migut.N02697 Migut.N02452 Migut.E01528 Migut.B00662 Migut.H01108 Migut.N01659 Migut.E00576 Migut.B00403 Migut.L01594 Migut.E00642 Migut.H00398
Migut.D00882 Migut.L00100 Migut.D01276 Migut.J01468 Migut.C00791 Migut.G00492 Migut.E00044 Migut.D00829 Migut.D01498 Migut.N01162 Migut.N02380 Migut.A00928 Migut.I00074 Migut.D00197 Migut.D00451 Migut.C00404 Migut.M00010 Migut.L01571 Migut.M01834 Migut.L01548 Migut.K00734 Migut.A00386 Migut.I00182 Migut.D00228 Migut.E00662
Migut.M00444 Migut.M00142 Migut.C01113 Migut.M01617 Migut.N02154 Migut.H01726 Migut.H00242 Migut.I01201 Migut.L01373 Migut.E00069 Migut.O00263 Migut.C01341 Migut.J00908 Migut.F02061 Migut.N03091 Migut.M00149 Migut.G01307 Migut.K00136 Migut.E01311 Migut.N03368 Migut.D00292 Migut.N01771 Migut.C00814 Migut.E00186 Migut.K00115
Migut.D00601 Migut.B01197 Migut.G00794 Migut.I00801 Migut.M00933 Migut.H00922 Migut.I00891 Migut.C00848 Migut.M00729 Migut.F02054 Migut.N01863 Migut.H00312 Migut.M00071 Migut.N01864 Migut.B00615 Migut.C01128 Migut.E00133 Migut.L01378 Migut.E00980 Migut.H00411 Migut.H01274 Migut.F01718 Migut.K00018 Migut.E00071 Migut.M01885
Migut.K00591 Migut.E00751 Migut.M00482 Migut.H02552 Migut.B00544 Migut.D01892 Migut.D02342 Migut.M01414 Migut.F01635 Migut.H02055 Migut.L00517 Migut.H02371 Migut.D02248 Migut.I00549 Migut.G00339 Migut.L01357 Migut.L00888 Migut.G00476 Migut.H01200 Migut.J00330 Migut.L00539 Migut.J01684 Migut.M01621 Migut.D01236 Migut.H01949
Migut.H00446 Migut.J00849 Migut.D00634 Migut.A00293 Migut.A00061 Migut.N01860 Migut.J01855 Migut.E01381 Migut.C00959 Migut.J01856 Migut.J00183 Migut.A00597 Migut.D01139 Migut.L01816 Migut.H02327 Migut.N01209 Migut.F00257 Migut.G00389 Migut.B01514 Migut.N03290 Migut.F00547 Migut.H01094 Migut.I00913 Migut.C01292 Migut.N01185
Migut.N00643 Migut.F01783 Migut.F00014 Migut.D02049 Migut.M01848 Migut.N02610 Migut.C01031 Migut.D01690 Migut.K01041 Migut.D00484 Migut.M01433 Migut.I00196 Migut.D00507 Migut.H00415 Migut.N02503 Migut.J00238 Migut.O00599 Migut.D01517 Migut.M00887 Migut.C00155 Migut.M00296 Migut.K00586 Migut.J00528 Migut.J00982 Migut.H02486
Migut.B00558 Migut.G00259 Migut.I01191 Migut.C01244 Migut.L00502 Migut.M01670 Migut.J00273 Migut.D01611 Migut.E00936 Migut.G00317 Migut.G00493 Migut.N00793 Migut.D00305 Migut.B01705 Migut.H01528 Migut.K00924 Migut.A00145 Migut.J01051 Migut.G00808 Migut.G00127 Migut.E00655 Migut.F00788 Migut.J00916 Migut.N01979 Migut.N03218
Migut.H02462 Migut.H01119 Migut.N02140 Migut.D01341 Migut.J00637 Migut.K01388 Migut.B00581 Migut.N01703 Migut.I00567 Migut.B00810 Migut.L01058 Migut.D01957 Migut.C00662 Migut.J00047 Migut.M00159 Migut.M00642 Migut.H00540 Migut.F00599 Migut.H00157 Migut.H00432 Migut.L00473 Migut.C00785 Migut.A00881 Migut.N03257 Migut.D02159
Migut.H00232 Migut.K00325 Migut.J00842 Migut.L00536 Migut.H01024 Migut.J01467 Migut.M01921 Migut.H01440 Migut.M01013 Migut.M01767 Migut.F00698 Migut.N00031 Migut.E00304 Migut.N00763 Migut.H01162 Migut.F01812 Migut.C00778 Migut.N01942 Migut.N00192 Migut.B01828 Migut.I00765 Migut.D02569 Migut.C00049 Migut.N02205 Migut.N00287
Migut.J01756 Migut.D01964 Migut.K01181 Migut.B01653 Migut.B01607 Migut.J01788 Migut.M01428 Migut.B00651 Migut.K00013 Migut.I00656 Migut.N02957 Migut.M01850 Migut.A00152 Migut.I00909 Migut.B01800 Migut.L00821 Migut.N03322 Migut.D02162 Migut.E01637 Migut.F01919 Migut.J00858 Migut.A01107 Migut.A00042 Migut.N00862 Migut.C00351
Migut.B00190 Migut.M01332 Migut.I00474 Migut.H00322 Migut.F00356 Migut.K01466 Migut.F00586 Migut.F01375 Migut.D01415 Migut.L00214 Migut.N02079 Migut.L00639 Migut.I01067 Migut.B00368 Migut.B01064 Migut.N01174 Migut.E00879 Migut.E01371 Migut.N02392 Migut.N01987 Migut.K00259 Migut.B01373 Migut.N03207 Migut.N00711 Migut.H01606
Migut.M00916 Migut.M00030 Migut.H01607 Migut.O00563 Migut.L01443 Migut.N03134 Migut.B01438 Migut.H01023 Migut.N02198 Migut.J00782 Migut.N01845 Migut.H00526 Migut.M00668 Migut.N00521 Migut.H00349 Migut.I00999 Migut.N02196 Migut.D00874 Migut.A00214 Migut.F00349 Migut.M00640 Migut.H00478 Migut.H00666 Migut.L00759 Migut.K00038
Migut.M01225 Migut.E01196 Migut.I00683 Migut.F00765 Migut.J00978 Migut.D01886 Migut.O00340 Migut.D01927 Migut.L00241 Migut.E01156 Migut.J01155 Migut.M01659 Migut.N02689 Migut.H01556 Migut.N00770 Migut.E00804 Migut.K00335 Migut.H01403 Migut.O00005 Migut.M00089 Migut.H00158 Migut.B01515 Migut.K00631 Migut.K00089 Migut.N02941
Migut.B00315 Migut.D01238 Migut.M01304 Migut.I00734 Migut.H00048 Migut.M01984 Migut.J01628 Migut.K00724 Migut.D00976 Migut.N00473 Migut.H01555 Migut.K00117 Migut.F00619 Migut.H01572 Migut.J00832 Migut.H00489 Migut.L01488 Migut.D00273 Migut.M00836 Migut.C01152 Migut.K01470 Migut.I01197 Migut.K00437 Migut.A00119 Migut.M00547
Migut.M00636 Migut.D01370 Migut.N02931 Migut.M01975 Migut.J01757 Migut.D01223 Migut.G00499 Migut.M01097 Migut.H00602 Migut.C00544 Migut.C00960 Migut.F01664 Migut.J00926 Migut.H01372 Migut.N01444 Migut.I00883 Migut.N00296 Migut.J00750 Migut.J00373 Migut.H02515 Migut.A01205 Migut.M01319 Migut.E00190 Migut.N03303 Migut.L01821
Migut.N02298 Migut.L01837 Migut.M01976 Migut.B01411 Migut.H00059 Migut.K01440 Migut.N01468 Migut.N02710 Migut.J01576 Migut.D00734 Migut.N00183 Migut.N01365 Migut.H02120 Migut.M00567 Migut.E00906 Migut.J00240 Migut.J00577 Migut.D00934 Migut.L01834 Migut.D00561 Migut.B01905 Migut.O00568 Migut.H01778 Migut.J00724 Migut.B01703
Migut.N03065 Migut.K00766 Migut.I00747 Migut.H02317 Migut.D00740 Migut.F01596 Migut.G00673 Migut.E01565 Migut.L00994 Migut.C01276 Migut.F00126 Migut.J00439 Migut.G00914 Migut.M01565 Migut.F00254 Migut.K00176 Migut.N00225 Migut.D02350 Migut.M01116 Migut.E00954 Migut.M00082 Migut.M00799 Migut.C01061 Migut.L01619 Migut.H00173
Migut.G00422 Migut.H02375 Migut.F00450 Migut.A00752 Migut.E00542 Migut.B01156 Migut.F00681 Migut.L00535 Migut.B00888 Migut.H00852 Migut.I00751 Migut.B00389 Migut.N02437 Migut.K01473 Migut.B01456 Migut.C00701 Migut.A00258 Migut.N00453 Migut.E00851 Migut.H00864 Migut.F00876 Migut.A00300 Migut.B00881 Migut.D01509 Migut.L01835
Migut.C01285 Migut.M00497 Migut.N02958 Migut.D01942 Migut.B00473 Migut.E01476 Migut.H02075 Migut.M00716 Migut.E01716 Migut.H02521 Migut.A00215 Migut.O00597 Migut.H01007 Migut.N01215 Migut.N00753 Migut.M01573 Migut.N02788 Migut.E01564 Migut.L00819 Migut.N02012 Migut.L00364 Migut.E01527 Migut.E00051 Migut.A00809 Migut.A00449
Migut.C00562 Migut.N01315 Migut.N03043 Migut.C00633 Migut.J01136 Migut.D01630 Migut.D01073 Migut.E01540 Migut.C01275 Migut.M00517 Migut.E01271 Migut.O00278 Migut.H02204 Migut.B00288 Migut.J01476 Migut.I00764 Migut.J00277 Migut.J00057 Migut.C01122 Migut.L01833 Migut.K00057 Migut.D02198 Migut.J00787 Migut.F01438 Migut.K00471
Migut.H01415 Migut.N01829 Migut.D00308 Migut.D01342 Migut.L01815 Migut.G00307 Migut.G01285 Migut.M00314 Migut.J00640 Migut.B00543 Migut.L00344 Migut.B01454 Migut.L00603 Migut.D02575 Migut.F02033 Migut.E00845 Migut.H01923 Migut.J00578 Migut.N01933 Migut.J01737 Migut.F01280 Migut.G00408 Migut.M00063 Migut.J00447 Migut.G00678
Migut.D01452 Migut.B00341 Migut.A00301 Migut.A00968 Migut.C00898 Migut.A01240 Migut.H01976 Migut.H02003 Migut.N02281 Migut.D01108 Migut.F00903 Migut.H01859 Migut.E00942 Migut.K00863 Migut.M00576 Migut.C00216 Migut.L01615 Migut.E00939 Migut.K01054 Migut.N00728 Migut.D01534 Migut.B01220 Migut.D00418 Migut.L00509 Migut.B00436
Migut.K01427 Migut.D02063 Migut.E01356 Migut.D01400 Migut.D00573 Migut.E00672 Migut.B00645 Migut.E00297 Migut.A00090 Migut.H01970 Migut.N03232 Migut.K00735 Migut.D02543 Migut.G00150 Migut.L01353 Migut.D00379 Migut.N00344 Migut.H00659 Migut.K00162 Migut.M00677 Migut.A00720 Migut.L00672 Migut.J01595 Migut.J00834 Migut.N02243
Migut.D01086 Migut.M01288 Migut.M00122 Migut.E00843 Migut.N00703 Migut.J00788 Migut.O00425 Migut.F01859 Migut.M00768 Migut.N01331 Migut.H01117 Migut.N00416 Migut.D01329 Migut.N01997 Migut.N00081 Migut.H02437 Migut.E00916 Migut.M00598 Migut.F01111 Migut.L01793 Migut.H00792 Migut.L01575 Migut.J00804 Migut.O00419 Migut.B01555
Migut.J00407 Migut.D00721 Migut.I00263 Migut.L00443 Migut.J01508 Migut.F00183 Migut.N03302 Migut.J00260 Migut.B00493 Migut.O00573 Migut.I00693 Migut.L00152 Migut.B01532 Migut.H00174 Migut.J01306 Migut.G00155 Migut.E00306 Migut.F00268 Migut.F00697 Migut.H00839 Migut.M01314 Migut.B01892 Migut.D01328 Migut.L01761 Migut.N00519
Migut.D00291 Migut.G00630 Migut.B00447 Migut.F00097 Migut.M01992 Migut.N00619 Migut.N00652 Migut.G00900 Migut.H01481 Migut.D00526 Migut.B00518 Migut.A00118 Migut.H02516 Migut.C00418 Migut.F01124 Migut.L01877 Migut.C00981 Migut.M01475 Migut.M00645 Migut.K01156 Migut.B01084 Migut.L01086 Migut.K00552 Migut.D01527 Migut.D02178
Migut.N01976 Migut.F00836 Migut.E00671 Migut.J00099 Migut.E00699 Migut.F01702 Migut.N01480 Migut.F00452 Migut.D00621 Migut.A00648 Migut.N02714 Migut.N00798 Migut.H01477 Migut.B00793 Migut.M00920 Migut.N01906 Migut.B01066 Migut.O00150 Migut.E00706 Migut.M01750 Migut.A01072 Migut.K00543 Migut.J00387 Migut.I01126

Regulon: Migut.F01818 targets
